A KEGG organism pathway
Organism: Desulfolithobacter dissulfuricans (Prokaryotes > Bacteria > Thermodesulfobacteriota > Desulfolithobacter)
Derived from the reference map by orthology, which does not show that the pathway is active here.

## Reaction sequence 1
1. L-Serine <=> O-Acetyl-L-serine. L-Serine + Acetyl-CoA <=> O-Acetyl-L-serine + CoA (R00586, EC 2.3.1.30). Catalysed by serine O-acetyltransferase: GF1_32230.
2. O-Acetyl-L-serine + Hydrogen sulfide => L-Cysteine. O-Acetyl-L-serine + Hydrogen sulfide <=> L-Cysteine + Acetate (R00897, EC 2.5.1.47). Catalysed by cysteine synthase: GF1_32240.

## Reaction sequence 2 (genes listed for only part of it)
1. L-Aspartate => 4-Phospho-L-aspartate. ATP + L-Aspartate <=> ADP + 4-Phospho-L-aspartate (R00480, EC 2.7.2.4). Catalysed by aspartate kinase: GF1_14520.
2. 4-Phospho-L-aspartate => L-Aspartate 4-semialdehyde. L-Aspartate 4-semialdehyde + Orthophosphate + NADP+ <=> 4-Phospho-L-aspartate + NADPH + H+ (R02291, EC 1.2.1.11). Catalysed by aspartate-semialdehyde dehydrogenase: asd (GF1_05050).
3. L-Aspartate 4-semialdehyde <=> L-Homoserine. L-Homoserine + NAD+ <=> L-Aspartate 4-semialdehyde + NADH + H+ (R01773, EC 1.1.1.3). Catalysed by homoserine dehydrogenase: GF1_02100. Alternatively: L-Homoserine + NADP+ <=> L-Aspartate 4-semialdehyde + NADPH + H+ (R01775, EC 1.1.1.3). Catalysed by homoserine dehydrogenase: GF1_02100.
4. L-Homoserine <=> O-Succinyl-L-homoserine. Succinyl-CoA + L-Homoserine <=> CoA + O-Succinyl-L-homoserine (R01777, EC 2.3.1.46). Catalysed by homoserine O-acetyltransferase/O-succinyltransferase: metX (GF1_32210).
5. O-Succinyl-L-homoserine => L-Cystathionine. Reaction R03260. No gene is listed for this step.
6. From the product of step 3: L-Homoserine => O-Phospho-L-homoserine. Reaction R01771. No gene is listed for this step.
7. O-Phospho-L-homoserine => L-Cystathionine. Reaction R13363. No gene is listed for this step.
8. L-Cystathionine => L-Homocysteine. Reaction R01286. No gene is listed for this step.
9. L-Homocysteine => L-Methionine. 5-Methyltetrahydrofolate + L-Homocysteine <=> Tetrahydrofolate + L-Methionine (R00946, EC 2.1.1.13). Catalysed by methionine synthase / methylenetetrahydrofolate reductase (NADH): metF-2 (GF1_05580).

## Reaction sequence 3 (genes listed for only part of it)
1. L-Methionine => S-Adenosyl-L-methionine. Orthophosphate + Diphosphate + S-Adenosyl-L-methionine <=> ATP + L-Methionine + H2O (R00177, EC 2.5.1.6). Catalysed by S-adenosylmethionine synthetase: metK (GF1_05590).
2. S-Adenosyl-L-methionine => S-Adenosyl-L-homocysteine. Reaction R04858. No gene is listed for this step.
3. S-Adenosyl-L-homocysteine => L-Homocysteine. S-Adenosyl-L-homocysteine + H2O <=> Adenosine + L-Homocysteine (R00192, EC 3.13.2.1). Catalysed by adenosylhomocysteinase: ahcY (GF1_05600).
4. L-Serine + L-Homocysteine => L-Cystathionine. Reaction R01290. No gene is listed for this step.

## Further reactions
S-Methyl-5-thio-D-ribose 1-phosphate <=> S-Methyl-5-thio-D-ribulose 1-phosphate (R04420, EC 5.3.1.23). Catalysed by methylthioribose-1-phosphate isomerase: mtnA (GF1_19260).
Methanethiol => L-Methionine. O-Acetyl-L-homoserine + Methanethiol <=> L-Methionine + Acetate (R00651, EC 2.5.1.49). Catalysed by O-acetylhomoserine (thiol)-lyase: metY (GF1_32200).
5'-Methylthioadenosine => 5'-S-Methyl-5'-thioinosine. 5'-Methylthioadenosine + H2O <=> 5'-S-Methyl-5'-thioinosine + Ammonia (R09660, EC 3.5.4.31). Catalysed by 5-methylthioadenosine/S-adenosylhomocysteine deaminase: mtaD_1 (GF1_00100), mtaD_2 (GF1_04740).
L-Aspartate 4-semialdehyde => L-Homocysteine. Hydrogen sulfide + L-Aspartate 4-semialdehyde + 2 Reduced ferredoxin + 2 H+ <=> L-Homocysteine + H2O + 2 Oxidized ferredoxin (R12505, EC 2.8.1.16). Catalysed by L-aspartate semialdehyde sulfurtransferase: GF1_17180.
S-Inosyl-L-homocysteine => S-Adenosyl-L-homocysteine. S-Adenosyl-L-homocysteine + H2O <=> S-Inosyl-L-homocysteine + Ammonia (R00193, EC 3.5.4.28). Catalysed by 5-methylthioadenosine/S-adenosylhomocysteine deaminase: mtaD_1, mtaD_2.
L-Homoserine => O-Acetyl-L-homoserine. Acetyl-CoA + L-Homoserine <=> CoA + O-Acetyl-L-homoserine (R01776, EC 2.3.1.31). Catalysed by homoserine O-acetyltransferase/O-succinyltransferase: metX.
O-Acetyl-L-homoserine => L-Homocysteine. O-Acetyl-L-homoserine + Hydrogen sulfide <=> L-Homocysteine + Acetate (R01287, EC 2.5.1.49). Catalysed by O-acetylhomoserine (thiol)-lyase: metY.
O-Acetyl-L-homoserine => L-Homocysteine. O-Acetyl-L-homoserine + Thiosulfate + Thioredoxin + H+ <=> L-Homocysteine + Sulfite + Thioredoxin disulfide + Acetate (R02026). Catalysed by O-acetylhomoserine (thiol)-lyase: metY.
2-Oxobutanoate <=> (S)-2-Aminobutanoate. (S)-2-Aminobutanoate + 2-Oxoglutarate <=> 2-Oxobutanoate + L-Glutamate (R10991, EC 2.6.1.42). Catalysed by branched-chain amino acid aminotransferase: ilvK (GF1_27900).
3-Sulfino-L-alanine => 3-Sulfinylpyruvate. 3-Sulfino-L-alanine + 2-Oxoglutarate <=> 3-Sulfinylpyruvate + L-Glutamate (R02619, EC 2.6.1.1). Catalysed by aspartate aminotransferase: GF1_04200; aspartate aminotransferase: GF1_07040.
L-Cysteine <=> Mercaptopyruvate. L-Cysteine + 2-Oxoglutarate <=> Mercaptopyruvate + Glutamate (R00896, EC 2.6.1.1). Catalysed by aspartate aminotransferase: GF1_04200; aspartate aminotransferase: GF1_07040.
L-Cysteate <=> 3-Sulfopyruvate. L-Cysteate + 2-Oxoglutarate <=> 3-Sulfopyruvate + L-Glutamate (R02433, EC 2.6.1.1). Catalysed by aspartate aminotransferase: GF1_04200; aspartate aminotransferase: GF1_07040.
O-Phospho-L-serine <=> 3-Phosphonooxypyruvate. O-Phospho-L-serine + 2-Oxoglutarate <=> 3-Phosphonooxypyruvate + L-Glutamate (R04173, EC 2.6.1.52). Catalysed by phosphoserine aminotransferase: GF1_14500.
3-Phosphonooxypyruvate <=> 3-Phospho-D-glycerate. 3-Phospho-D-glycerate + NAD+ <=> 3-Phosphonooxypyruvate + NADH + H+ (R01513, EC 1.1.1.95). Catalysed by D-3-phosphoglycerate dehydrogenase / 2-oxoglutarate reductase: GF1_05530, serA (GF1_13030).
O-Phospho-L-serine => L-Cysteine. O-Phospho-L-serine + Hydrogen sulfide <=> L-Cysteine + Orthophosphate (R07274, EC 2.5.1.47). Catalysed by cysteine synthase: GF1_32240.
(2R)-3-Sulfolactate <=> 3-Sulfopyruvate. (2R)-3-Sulfolactate + NAD+ <=> 3-Sulfopyruvate + NADH + H+ (R07136, EC 1.1.1.37). Catalysed by malate dehydrogenase: mdh (GF1_15220).

The pathway described above: Cysteine and methionine metabolism - Desulfolithobacter dissulfuricans
KEGG pathway ddu00270
Class: Metabolism > Amino acid metabolism

Cysteine and methionine are sulfur-containing amino acids. Cysteine is synthesized from serine through different pathways in different organism groups. In bacteria and plants, cysteine is converted from serine (via acetylserine) by transfer of hydrogen sulfide. In animals, methionine-derived homocysteine is used as sulfur source and its condensation product with serine (cystathionine) is converted to cysteine. Cysteine is metabolized to pyruvate in multiple routes. Methionine is an essential amino acid, which animals cannot synthesize. In bacteria and plants, methionine is synthesized from aspartate. S-Adenosylmethionine (SAM), synthesized from methionine and ATP, is a methyl group donor in many important transfer reactions including DNA methylation for regulation of gene expression. SAM may also be used to regenerate methionine in the methionine salvage pathway.

## Modules complete in this genome
Cysteine biosynthesis, serine => cysteine (M00021)
